Organism: Tripterygium wilfordii
Source: MapMan bin assignment (PLAZA 5.0)

Hydroxycinnamoyl-CoA:quinate/shikimate O-hydroxycinnamoyltransferase (3):
TWI12G0260, TWI18G1110, TWI75G0997

Cyt-P450 hydroxylase electron supply (4):
TWI36G0344, TWI32G0568, TWI63G1242, TWI56G1361

P-coumaroyl shikimate/quinate 3'-hydroxylase (1):
TWI74G1418

Caffeoyl shikimate esterase (1):
TWI18G0004

Caffeoyl-CoA 3-O-methyltransferase (8):
TWI31G0161, TWI32G0622, TWI34G0646, TWI38G0193, TWI38G1688, TWI56G0064, TWI75G0705, TWI79G0563

Cinnamoyl-CoA reductase (1):
TWI18G0112

Ferulate 5-hydroxylase (4):
TWI09G0872, TWI09G1327, TWI09G1367, TWI73G0812

Caffeic acid O-methyltransferase (1):
TWI23G0335

Cinnamyl-alcohol dehydrogenase (3):
TWI79G1244, TWI79G1472, TWI31G0515

Cyt-P450 hydroxylase scaffold protein (5):
TWI14G0485, TWI23G0380, TWI34G0997, TWI39G0323, TWI60G0958

MapMan bin: Cell wall organisation > lignin > monolignol biosynthesis
Identifier: 21.6.1
Parent bin: Cell wall organisation > lignin
Child terms with annotated genes: Cell wall organisation > lignin > monolignol biosynthesis > hydroxycinnamoyl-CoA:quinate/shikimate O-hydroxycinnamoyltransferase (HCT) (3); Cell wall organisation > lignin > monolignol biosynthesis > Cyt-P450 hydroxylase electron supply (4); Cell wall organisation > lignin > monolignol biosynthesis > p-coumaroyl shikimate/quinate 3'-hydroxylase (C3'H) (1); Cell wall organisation > lignin > monolignol biosynthesis > caffeoyl shikimate esterase (CSE) (1); Cell wall organisation > lignin > monolignol biosynthesis > caffeoyl-CoA 3-O-methyltransferase (CCoA-OMT) (8); Cell wall organisation > lignin > monolignol biosynthesis > cinnamoyl-CoA reductase (CCR) (1); Cell wall organisation > lignin > monolignol biosynthesis > ferulate 5-hydroxylase (F5H) (4); Cell wall organisation > lignin > monolignol biosynthesis > caffeic acid O-methyltransferase (COMT) (1); Cell wall organisation > lignin > monolignol biosynthesis > cinnamyl-alcohol dehydrogenase (3); Cell wall organisation > lignin > monolignol biosynthesis > Cyt-P450 hydroxylase scaffold protein (MSBP) (5)
